One subsystem of AGORA2 Photorhabdus luminescens H1 H1 C1, a genome-scale metabolic model of Photorhabdus luminescens H1 H1 C1, version 2.01: 7 reactions and 9 genes.
Reactions are grouped by the subsystem they have in other AGORA2 strains.

- L-3-Cyanoalanine + L-glutamate + H+ <=> gamma-Glutamyl-beta-cyanoalanine + H2O in the cytoplasm. (5-Glutamyl)-peptide:amino-acid 5-glutamyltransferase (EC 2.3.2.2), encoded by C6H66_RS00055. MetaNetX MNXR74185.
- L-3-Cyanoalanine + L-glutamate + 2 H+ => gamma-Glutamyl-3-aminopropiononitrile + CO2 + H2O in the cytoplasm. (5-Glutamyl)-peptide:amino-acid 5-glutamyltransferase (EC 2.3.2.2), encoded by C6H66_RS00055. MetaNetX MNXR79647.
- L-cysteinylglycine + H2O => L-cysteine + Glycine in the cytoplasm. Alanyl Aminopeptidase (Cys-Gly) (EC 3.4.11.1, 3.4.11.2, 3.4.11.23, 3.4.13.-, 3.4.13.18), encoded by C6H66_RS07830 or C6H66_RS04030 or C6H66_RS14930 or C6H66_RS16665 or C6H66_RS22665. Rhea 28786; KEGG R00899; MetaNetX MNXR95828.
- ATP + L-cysteine + L-glutamate => ADP + gamma-L-Glutamyl-L-cysteine + H+ + phosphate in the cytoplasm. Gamma-Glutamylcysteine Synthetase (EC 6.3.2.2), encoded by C6H66_RS16750. Rhea 13288; KEGG R00894; MetaNetX MNXR100074.
- ATP + gamma-L-Glutamyl-L-cysteine + Glycine => ADP + Reduced glutathione + H+ + phosphate in the cytoplasm. Glutathione Synthetase (EC 6.3.2.3), encoded by C6H66_RS16395. Rhea 13560; KEGG R00497; MetaNetX MNXR100450.
- 2 Reduced glutathione + NADP+ <=> Oxidized glutathione + H+ + NADPH in the cytoplasm. glutathione disulfide reductase (EC 1.8.1.7), encoded by C6H66_RS12870. MetaNetX MNXR2826.
- L-cysteinylglycine + L-glutamate => Reduced glutathione + H2O in the cytoplasm. Gamma-glutamyltransferase (EC 2.3.2.2), encoded by C6H66_RS00055. MetaNetX MNXR31648.

Genes: C6H66_RS00055, C6H66_RS07830, C6H66_RS04030, C6H66_RS14930, C6H66_RS16665, C6H66_RS22665, C6H66_RS16750, C6H66_RS12870, C6H66_RS16395

Subsystem: Glutathione metabolism